# Ribosome biogenesis in eukaryotes - Acidovorax sacchari
KEGG pathway asah03008
Organism: Acidovorax sacchari (Prokaryotes > Bacteria > Betaproteobacteria > Acidovorax)
Projected from a reference pathway through KEGG orthologs, so not all of it need apply to this organism.
Only part of this genome's gene assignments is listed here.
Class: Genetic Information Processing > Translation

Genes
  rnc (AVXHC19_12400): ribonuclease III [K03685; EC 3.1.26.3]
  orn (AVXHC19_34010): oligoribonuclease [K13288; EC 3.1.-.-]
